# p53 signaling pathway - Aquila chrysaetos chrysaetos (golden eagle)
KEGG pathway achc04115
Organism: Aquila chrysaetos chrysaetos (golden eagle) (Eukaryotes > Animals > Birds > Accipitriformes)
Genes are placed on KEGG's reference pathway by orthology. The organism may not use every step.
Class: Cellular Processes > Cell growth and death

p53 activation is induced by a number of stress signals, including DNA damage, oxidative stress and activated oncogenes. The p53 protein is employed as a transcriptional activator of p53-regulated genes. This results in three major outputs; cell cycle arrest, cellular senescence or apoptosis. Other p53-regulated gene functions communicate with adjacent cells, repair the damaged DNA or set up positive and negative feedback loops that enhance or attenuate the functions of the p53 protein and integrate these stress responses with other signal transduction pathways.

Interactions and regulation (reference wiring, genes placed by orthology)
  Key: -> activation, -| inhibition, => induced expression, =| repressed expression, --- binding, -+- dissociation, ..> indirect effect, -/- lost interaction, ... state change.
  ATM -> CHEK2; TP53 (phosphorylation)
  CHEK2 -> TP53 (phosphorylation)
  TP53 -> MDM2
  TP53 => CDKN1A/115352787 [CDKN1A]; SFN; RPRM; GADD45G/GADD45B/GADD45A; GTSE1; FAS; PIDD1; 115350118 [TNFRSF10A_B]; PMAIP1; TP53I3/EI24; SHISA5; PERP/115345157 [PERP]; ZMAT3; SIAH1; IGFBP3; SERPINE1; ADGRB1; CD82; THBS1; SERPINB5; DDB2; RRM2B/RRM2; SESN1 group (SESN1, SESN3, SESN2, 115333811 [SESN1_3]); PTEN; TSC2; STEAP3; MDM2; COP1; RCHY1; CCNG1/CCNG2; PPM1D; TP73; SIVA1; AIFM2
  SFN -| the complex of CDK1 + CCNB1/CCNB2
  CDKN1A/115352787 [CDKN1A] -| the complex of CDK6 + CCND1/CCND2/CCND3; the complex of CDK2 + CCNE2/CCNE1
  GADD45G/GADD45B/GADD45A -| the complex of CDK1 + CCNB1/CCNB2
  115350118 [TNFRSF10A_B] ..> 115342550 [CASP8]/115343326 [CASP8]
  115342550 [CASP8]/115343326 [CASP8] -> CASP3
  SIVA1 -| BCL2L1; BCL2
  SIAH1 ..> 115339645 [CYC]
  115339645 [CYC] -> CASP9
  CASP9 -> CASP3
  IGFBP3 -| IGF1
  ATR -> CHEK1; TP53 (phosphorylation)
  CHEK1 -> TP53 (phosphorylation)
  BID ..> 115339645 [CYC]
  APAF1 -> CASP9
  MDM4 -> MDM2
  MDM4 -| TP53
  PPP1R13L -| TP53

Genes
  ATM (115353268): serine-protein kinase ATM isoform X1 [K04728; EC 2.7.11.1]
  CHEK2 (115346208): serine/threonine-protein kinase Chk2 isoform X1 [K06641; EC 2.7.11.1]
  ATR (115347694): serine/threonine-protein kinase ATR isoform X1 [K06640; EC 2.7.11.1]
  CHEK1 (115344766): serine/threonine-protein kinase Chk1 [K02216; EC 2.7.11.1]
  GORAB (115348921): RAB6-interacting golgin isoform X1 [K19748]
  MDM2 (115336119): E3 ubiquitin-protein ligase Mdm2 isoform X1 [K06643; EC 2.3.2.27]
  MDM4 (115335246): protein Mdm4 [K10127]
  TP53 (115338264): LOW QUALITY PROTEIN: cellular tumor antigen p53 [K04451]
  PPP1R13L (115337660): relA-associated inhibitor isoform X1 [K27356]
  CDKN1A (115335243): cyclin-dependent kinase inhibitor 1 [K06625]
  115352787: cyclin-dependent kinase inhibitor 1-like [K06625]
  CCND1 (115351476): G1/S-specific cyclin-D1 [K04503]
  CCND2 (115352414): G1/S-specific cyclin-D2 [K10151]
  CCND3 (115335097): G1/S-specific cyclin-D3 isoform X1 [K10152]
  CDK6 (115339343): cyclin-dependent kinase 6 [K02091; EC 2.7.11.22]
  CCNE2 (115340295): G1/S-specific cyclin-E2 isoform X1 [K06626]
  CCNE1 (115346404): G1/S-specific cyclin-E1 [K06626]
  CDK2 (115350880): cyclin-dependent kinase 2 [K02206; EC 2.7.11.22]
  SFN (115351805): LOW QUALITY PROTEIN: 14-3-3 protein sigma [K06644]
  RPRM (115342907): protein reprimo [K10128]
  CCNB1 (115336844): G2/mitotic-specific cyclin-B1 [K05868]
  CCNB2 (115341856): G2/mitotic-specific cyclin-B2 isoform X1 [K21770]
  CDK1 (115348462): cyclin-dependent kinase 1 [K02087; EC 2.7.11.22, 2.7.11.23]
  GADD45G (115337438): growth arrest and DNA damage-inducible protein GADD45 gamma [K04402]
  GADD45B (115348869): growth arrest and DNA damage-inducible protein GADD45 beta [K04402]
  GADD45A (115349650): growth arrest and DNA damage-inducible protein GADD45 alpha [K04402]
  GTSE1 (115342191): G2 and S phase-expressed protein 1 isoform X2 [K10129]
  FAS (115348644): tumor necrosis factor receptor superfamily member 6 isoform X1 [K04390]
  PIDD1 (115351779): p53-induced death domain-containing protein 1 isoform X2 [K10130]
  115350118: tumor necrosis factor receptor superfamily member 10A-like isoform X3 [K04722]
  115342550: caspase-8-like isoform X1 [K04398; EC 3.4.22.61]
  115343326: caspase-8-like [K04398; EC 3.4.22.61]
  BID (115352740): BH3-interacting domain death agonist isoform X2 [K04726]
  PMAIP1 (115337331): phorbol-12-myristate-13-acetate-induced protein 1 [K10131]
  SIVA1 (115347928): apoptosis regulatory protein Siva isoform X1 [K22744]
  BCL2L1 (115339188): bcl-2-like protein 1 isoform X1 [K04570]
  BCL2 (115353069): apoptosis regulator Bcl-2 [K02161]
  TP53I3 (115351269): quinone oxidoreductase PIG3 isoform X1 [K10133; EC 1.6.5.5]
  EI24 (115345028): etoposide-induced protein 2.4 homolog [K10134]
  SHISA5 (115333255): protein shisa-5 isoform X1 [K10135]
  PERP (115345072): p53 apoptosis effector related to PMP-22 [K10136]
  115345157: p53 apoptosis effector related to PMP-22-like [K10136]
  ZMAT3 (115347311): zinc finger matrin-type protein 3 [K10137]
  SIAH1 (115346411): E3 ubiquitin-protein ligase SIAH1 isoform X1 [K04506; EC 2.3.2.27]
  115339645: cytochrome c [K08738]
  APAF1 (115336106): apoptotic protease-activating factor 1 isoform X1 [K02084]
  CASP9 (115343190): caspase-9 [K04399; EC 3.4.22.62]
  CASP3 (115337302): caspase-3 [K02187; EC 3.4.22.56]
  AIFM2 (115347893): ferroptosis suppressor protein 1 [K22745]
  IGFBP3 (115353110): insulin-like growth factor-binding protein 3 [K10138]
  IGF1 (115352695): insulin-like growth factor I [K05459]
  SERPINE1 (115338409): plasminogen activator inhibitor 1 [K03982]
  ADGRB1 (115340293): adhesion G protein-coupled receptor B1 isoform X1 [K04596]
  CD82 (115348160): CD82 antigen [K06509]
  THBS1 (115336101): thrombospondin-1 [K16857]
  SERPINB5 (115353016): serpin B5 [K10139]
  DDB2 (115334295): DNA damage-binding protein 2 isoform X1 [K10140]
  RRM2B (115340426): ribonucleoside-diphosphate reductase subunit M2 B [K10808; EC 1.17.4.1]
  RRM2 (115351299): ribonucleoside-diphosphate reductase subunit M2 [K10808; EC 1.17.4.1]
  115333811: sestrin-3-like isoform X1 [K10141]
  SESN1 (115349404): sestrin-1 isoform X1 [K10141]
  SESN3 (115353355): sestrin-3 isoform X1 [K10141]
  SESN2 (115351456): sestrin-2 isoform X1 [K20394]
  PTEN (115348120): phosphatidylinositol 3,4,5-trisphosphate 3-phosphatase and dual-specificity protein phosphatase PTEN isoform X1 [K01110; EC 3.1.3.16, 3.1.3.48, 3.1.3.67]
  TSC2 (115335525): tuberin isoform X1 [K07207]
  STEAP3 (115342503): metalloreductase STEAP3 isoform X1 [K10142; EC 1.16.1.-]
  COP1 (115349044): E3 ubiquitin-protein ligase COP1 isoform X4 [K10143; EC 2.3.2.27]
  RCHY1 (115347583): RING finger and CHY zinc finger domain-containing protein 1 isoform X1 [K10144; EC 2.3.2.27]
  CCNG1 (115334386): cyclin-G1 [K10145]
  CCNG2 (115341835): LOW QUALITY PROTEIN: cyclin-G2 [K10146]
  PPM1D (115347362): protein phosphatase 1D isoform X1 [K10147; EC 3.1.3.16]
  TP73 (115342975): tumor protein p73 isoform X1 [K10148]

Related pathways
  Cell cycle; Apoptosis; Cellular senescence
